# Adenine and Adenosine Salvage II (PW549032)

Organism: Edwardsiella tarda ATCC 23685
Category: Metabolic
Propagated by homology from PW002071

## Description
The salvage of adenine begins with adenine being transporter into the cytosol through a adeP hydrogen symporter. Once in the cytosol adenine is degraded by reacting with a ribose-1-phosphate through an adenosine phosphorylase resulting in the release of a phosphate and adenosine. Adenosine is then deaminated by reacting with water, a hydrogen ion and an adenosine deaminase resulting in the release of an ammonium and a inosine . Inosine can then be phosphorylated through an ATP driven inosine kinase resulting in the release of an ADP, a hydrogen ion and a IMP

## Proteins
Purine nucleoside phosphorylase deoD-type; Adenosine deaminase; Ribokinase

## Genes in the diagram
EDWATA_03365, deoD, add, rbsK

## Compounds and other labels in the diagram
Adenine; Adenosine; Adenosine diphosphate; Adenosine triphosphate; Ammonium; Aspartate; Hydrogen Ion; Inosine; Inosinic acid; Phosphate; Ribose 1-phosphate; Water

## Reactions among these elements
1. Adenosine + Water + Hydrogen Ion => Ammonium + Inosine; catalysed by adenosine deaminase